Target: Appl1
Organism: Mus musculus (translated from human by orthology)
Evidence: text mining, prediction, high-throughput screens or automatic expansion of pathway diagrams; not curated as such by hand
Identifier: Q8K3H0
Protein name: DCC-interacting protein 13-alpha

Text-mined or predicted regulation:
- Gsk3b (Glycogen synthase kinase-3 beta) acts on Appl1 [REACH, Sparser; PMID 24025512]
- Ins1 (Insulin-1) acts on Appl1 [REACH, Sparser; PMID 24813896]
- Ins2 (Insulin-2) acts on Appl1 [REACH, Sparser; PMID 24813896]
- Rela (Transcription factor p65) induces transcription of Appl1 [ExTRI; PMID 22685329]
- Transcription factors without a cited paper, each regulates transcription of Appl1: E2f4, Ets1, Fos, Gata2, Spi1 [PAZAR, DoRothEA confidence D]; Esr1 [ENCODE-proximal]; Kmt2a [ReMap, DoRothEA confidence D]
- Phosphorylation at Ser401 by Adipoq [REACH, Sparser; PMID 24813896, 30602666]; Gsk3b [REACH, Sparser; PMID 24025512]; Ins1 [REACH, Sparser; PMID 24813896]; Ins2 [REACH, Sparser; PMID 24813896]